Peptidoglycan biosynthesis in Corynebacterium frankenforstense DSM 45800

Class: Cell wall biogenesis. Proteins placed by automatic annotation (unreviewed entries).

Member: D-alanine--D-alanine ligase (EC 6.3.2.4). Genes: ddl (CFRA_06475, A0A1L7CSX4)
  2 D-alanine + ATP = D-alanyl-D-alanine + ADP + phosphate + H(+) [RHEA:11224]
Member: UDP-N-acetylmuramate dehydrogenase (EC 1.3.1.98). Genes: murB (CFRA_01475, A0A1L7CQR6)
  UDP-N-acetyl-alpha-D-muramate + NADP(+) = UDP-N-acetyl-3-O-(1-carboxyvinyl)-alpha-D-glucosamine + NADPH + H(+) [RHEA:12248]
Member: glutamate racemase (EC 5.1.1.3). Genes: murI (CFRA_09625, A0A1L7CUJ6)
  L-glutamate = D-glutamate [RHEA:12813]
Member: UDP-N-acetylmuramoyl-L-alanine--D-glutamate ligase (EC 6.3.2.9). Genes: murD (CFRA_08090, A0A1L7CTN9)
  UDP-N-acetyl-alpha-D-muramoyl-L-alanine + D-glutamate + ATP = UDP-N-acetyl-alpha-D-muramoyl-L-alanyl-D-glutamate + ADP + phosphate + H(+) [RHEA:16429]
Member: UDP-N-acetylglucosamine 1-carboxyvinyltransferase (EC 2.5.1.7). Genes: murA (CFRA_09825, A0A1L7CUK9)
  phosphoenolpyruvate + UDP-N-acetyl-alpha-D-glucosamine = UDP-N-acetyl-3-O-(1-carboxyvinyl)-alpha-D-glucosamine + phosphate [RHEA:18681]
Member: UDP-N-acetylmuramoyl-tripeptide--D-alanyl-D-alanine ligase (EC 6.3.2.10). Genes: murF (CFRA_08100, A0A1L7CTP4)
  D-alanyl-D-alanine + UDP-N-acetyl-alpha-D-muramoyl-L-alanyl-gamma-D-glutamyl-meso-2,6-diaminopimelate + ATP = UDP-N-acetyl-alpha-D-muramoyl-L-alanyl-gamma-D-glutamyl-meso-2,6-diaminopimeloyl-D-alanyl-D-alanine + ADP + phosphate + H(+) [RHEA:28374]
Member: undecaprenyldiphospho-muramoylpentapeptide beta-N-acetylglucosaminyltransferase (EC 2.4.1.227). Genes: murG (CFRA_08080, A0A1L7CTP6)
  di-trans,octa-cis-undecaprenyl diphospho-N-acetyl-alpha-D-muramoyl-L-alanyl-D-glutamyl-meso-2,6-diaminopimeloyl-D-alanyl-D-alanine + UDP-N-acetyl-alpha-D-glucosamine = di-trans,octa-cis-undecaprenyl diphospho-[N-acetyl-alpha-D-glucosaminyl-(1->4)]-N-acetyl-alpha-D-muramoyl-L-alanyl-D-glutamyl-meso-2,6-diaminopimeloyl-D-alanyl-D-alanine + UDP + H(+) [RHEA:31227]
Member: lipid II isoglutaminyl synthase (glutamine-hydrolyzing) (EC 6.3.5.13); glutaminase (EC 3.5.1.2). Genes: gatD (CFRA_01025, A0A1L7CQH5)
  beta-D-GlcNAc-(1->4)-Mur2Ac(oyl-L-Ala-gamma-D-Glu-L-Lys-D-Ala-D-Ala)-di-trans,octa-cis-undecaprenyl diphosphate + L-glutamine + ATP + H2O = beta-D-GlcNAc-(1->4)-Mur2Ac(oyl-L-Ala-D-isoglutaminyl-L-Lys-D-Ala-D-Ala)-di-trans,octa-cis-undecaprenyl diphosphate + L-glutamate + ADP + phosphate + H(+) [RHEA:57928]
  L-glutamine + H2O = L-glutamate + NH4(+) [RHEA:15889]
Other members. Genes: CFRA_02195 (A0A1L7CR10), CFRA_09440 (A0A1L7CU89)
